Pathway: Chloroalkane and chloroalkene degradation - Comamonas odontotermitis
KEGG pathway codo00625
Organism: Comamonas odontotermitis (Prokaryotes > Bacteria > Betaproteobacteria > Comamonas)
Derived from the reference map by orthology, which does not show that the pathway is active here.
Class: Metabolism > Xenobiotics biodegradation and metabolism

Reactions
Chloroacetaldehyde => Chloroacetic acid. Chloroacetaldehyde + NAD+ + H2O <=> Chloroacetic acid + NADH + H+ (R05286, EC 1.2.1.3). Catalysed by aldehyde dehydrogenase (NAD+): LAD35_08815.
Chloroacetic acid => Glycolate. Chloroacetic acid + H2O <=> Glycolate + Hydrochloric acid (R05287, EC 3.8.1.2). Catalysed by 2-haloacid dehalogenase: LAD35_18965.
trans-3-Chloro-2-propene-1-ol => trans-3-Chloroallyl aldehyde. trans-3-Chloro-2-propene-1-ol + NAD+ <=> trans-3-Chloroallyl aldehyde + NADH + H+ (R05233, EC 1.1.1.1). Catalysed by S-(hydroxymethyl)glutathione dehydrogenase / alcohol dehydrogenase: LAD35_17450; alcohol dehydrogenase, propanol-preferring: LAD35_07420.
trans-3-Chloroallyl aldehyde => trans-3-Chloroacrylic acid. trans-3-Chloroallyl aldehyde + H2O <=> trans-3-Chloroacrylic acid + 2 H+ (R05237, EC 1.2.1.3). Catalysed by aldehyde dehydrogenase (NAD+): LAD35_08815.
cis-3-Chloro-2-propene-1-ol => cis-3-Chloroallyl aldehyde. cis-3-Chloro-2-propene-1-ol + NAD+ <=> cis-3-Chloroallyl aldehyde + NADH + H+ (R05234, EC 1.1.1.1). Catalysed by S-(hydroxymethyl)glutathione dehydrogenase / alcohol dehydrogenase: LAD35_17450; alcohol dehydrogenase, propanol-preferring: LAD35_07420.
cis-3-Chloroallyl aldehyde => cis-3-Chloroacrylic acid. cis-3-Chloroallyl aldehyde + H2O <=> cis-3-Chloroacrylic acid + 2 H+ (R05238, EC 1.2.1.3). Catalysed by aldehyde dehydrogenase (NAD+): LAD35_08815.
